A KEGG organism pathway
Organism: Candidatus Tokpelaia hoelldoblerii (Prokaryotes > Bacteria > Alphaproteobacteria > Tokpelaia)
Derived from the reference map by orthology, which does not show that the pathway is active here.

[Genes]
  mfd (BHV28_06700): Transcription-repair-coupling factor [K03723; EC 5.6.2.4]
  uvrA (BHV28_10200): Excinuclease ABC subunit A [K03701]
  uvrB (BHV28_06460): UvrABC system protein B [K03702]
  uvrC (BHV28_08880): UvrABC system protein C [K03703]
  ligA (BHV28_13120): DNA ligase [K01972; EC 6.5.1.2]

Name of this pathway: Nucleotide excision repair - Candidatus Tokpelaia hoelldoblerii
KEGG pathway thd03420
Class: Genetic Information Processing > Replication and repair
